MapMan bin: Solute transport > carrier-mediated transport > DMT superfamily > solute transporter (TPPT)
Species: Medicago truncatula
Database: MapMan bin assignment (PLAZA 5.0)
Identifier: 24.2.1.7
Parent bin: Solute transport > carrier-mediated transport > DMT superfamily

Genes assigned to this bin (6):
Medtr1g012790, Medtr7g006080, Medtr7g006100, Medtr7g058520, Medtr7g104290, Medtr7g104300
